Organism: Rattus norvegicus (translated from human by orthology)
Evidence: text mining, prediction, high-throughput screens or automatic expansion of pathway diagrams; not curated as such by hand

Text-mined or predicted regulation:
- Nr4a2 induces transcription of [this gene product] [ExTRI; PMID 20233629, 23416839]
- Hr induces transcription of [this gene product] [ExTRI; PMID 9145917]
- Transcription factors without a cited paper, each regulates transcription of [this gene product]: A0A8I5ZMQ8, Hnf4a [HOCOMOCO, PAZAR, DoRothEA confidence C]; Egr1, Fos, Foxa1, Gata3, Prdm14 [PAZAR, DoRothEA confidence D]; Tfap2c [JASPAR, PAZAR, DoRothEA confidence C]

Target: Crhr1
Identifier: P35353
Protein name: Corticotropin-releasing hormone receptor 1